Purine biosynthesis in Candidatus Xiphinematobacter

Genome GCA_016766615.1 (Verrucomicrobiota); 5 of 20 orthologous groups present.

- PurB, Adenylosuccinate lyase (COG0015; EC 4.3.2.2): JMM75_03510 (QQY07679.1, 314 aa)
- PurA, Adenylosuccinate synthase (COG0104; EC 6.3.4.4): JMM75_02595 (QQY07534.1, 422 aa)
- GuaB, IMP dehydrogenase/GMP reductase (COG0516; EC 1.1.1.205): JMM75_02130 (QQY07460.1, 245 aa)
- GuaA1, GMP synthase, glutamine amidotransferase domain (COG0518; EC 6.3.5.2): JMM75_02415 (QQY07507.1, 519 aa)
- GuaA2, GMP synthase, PP-ATPase domain/subunit (COG0519; EC 6.3.5.2): JMM75_02415 (QQY07507.1, 519 aa)
Not found in this genome: PurF (COG0034), PurD (COG0151), PurN (COG0299), PurT (COG0027), PurU (COG0788), PurL1 (COG0046), PurL2 (COG0047), PurS (COG1828), PurM (COG0150), PurK (COG0026), PurE (COG0041), PurC (COG0152), PurH (COG0138), PurP (COG1759), PurO (COG3363)
